2029117.3 (emmamglass/ProbioticsAndWomensHealth): Thiamine metabolism
Organism: Vandammella animalimorsus
9 reactions and 10 genes.
The model file names no subsystems; reactions are grouped by the subsystem or pathway that their identifiers have in BiGG, VMH, KEGG or MetaCyc, so a group may be only a fragment of its pathway.
Gene identifiers with a prefix, such as bmet:BMMGA3_07545, appear to be sequence matches in KEGG and can belong to other species.

1. Hydroxyethylthiazole Kinase (rxn31983_c), EC 2.7.1.50
   4-Methyl-5--2-hydroxyethyl-thiazole + ATP <=> 4-Methyl-5--2-phosphoethyl-thiazole + ADP + H+  (cytosol)
   Genes: bmet:BMMGA3_07545 or mprt:ET475_12595

2. Tmp-Ppase (rxn29006_c), EC 2.5.1.3
   4-Amino-2-methyl-5-diphosphomethylpyrimidine + H+ + 4-Methyl-5--2-phosphoethyl-thiazole <=> Thiamine phosphate + PPi  (cytosol)
   Genes: ari:UM93_12870

3. Rxnqt-4191.D (rxn33098_c), EC 3.1.3.-, 3.1.3.100, 3.1.3.2
   H2O + Thiamine phosphate => Phosphate + H+ + Thiamin  (cytosol)
   Genes: psuu:Psuf_007680 or rta:Rta_12160

4. Thiamin Diphosphate Phosphohydrolase (rxn31790_c), EC 3.6.1.15
   H2O + TPP <=> Phosphate + H+ + Thiamine phosphate  (cytosol)
   Genes: psuu:Psuf_007680 or rta:Rta_12160

5. ATP:thiamin-phosphate phosphotransferase (rxn38718_c), EC 2.7.4.16
   ATP + Thiamine phosphate => ADP + TPP  (cytosol)
   Genes: acin:CBP34_17955

6. Thiamin Hydrolase (rxn32104_c), EC 3.5.99.2
   Toxopyrimidine + 4-Methyl-5--2-hydroxyethyl-thiazole => Thiamin + H2O  (cytosol)
   Genes: sclo:SCLO_1024950 or oca:OCAR_5192

7. Hydroxymethylpyrimidine Kinase (Phosphorylating) (rxn28046_c), EC 2.7.1.49
   ATP + Toxopyrimidine <=> ADP + H+ + 4-Amino-5-phosphomethyl-2-methylpyrimidine  (cytosol)
   Genes: gry:D7I44_00690

8. Hydroxymethylpyrimidine Phosphokinase (rxn28109_c), EC 2.7.4.7
   4-Amino-5-phosphomethyl-2-methylpyrimidine + ATP <=> ADP + 4-Amino-2-methyl-5-diphosphomethylpyrimidine  (cytosol)
   Genes: gry:D7I44_00690

9. 1-Deoxy-D-Xylulose-5-Phosphate Synthase (rxn27845_c), EC 2.2.1.7
   Pyruvate + H+ + Glyceraldehyde3-phosphate => CO2 + 1-deoxy-D-xylulose5-phosphate  (cytosol)
   Genes: amon:H9L24_21485